One subsystem of AGORA2 Citrobacter sp KTE151, a genome-scale metabolic model of Citrobacter sp KTE151, version 2.01: 30 reactions and 20 genes.

1. 3-deoxy-D-manno-octulosonic-acid 8-phosphate synthease, reversible, EC 2.5.1.55
   D-Arabinose 5-phosphate + H2O + Phosphoenolpyruvate ⇌ 3-Deoxy-D-manno-octulosonate 8-phosphate + phosphate  (cytosol)
   Genes: WC7_RS12865

2. 3-deoxy-manno-octulosonate-8-phosphatase, EC 3.1.3.45
   H2O + 3-Deoxy-D-manno-octulosonate 8-phosphate → 3-Deoxy-D-manno-2-octulosonate + phosphate  (cytosol)
   Genes: WC7_RS04740

3. 3-deoxy-manno-octulosonate cytidylyltransferase, EC 2.7.7.38
   CTP + 3-Deoxy-D-manno-2-octulosonate → CMP-3-deoxy-D-manno-octulosonate + Diphosphate  (cytosol)
   Genes: WC7_RS17450

4. 3-deoxy-D-manno-octulosonic acid transferase, EC 2.4.99.13
   CMP-3-deoxy-D-manno-octulosonate + KDO-lipid IV(A) ⇌ CMP + H+ + KDO(2)-lipid IV(A)  (cytosol)

5. Endotoxin Synthesis (lauroyl transferase), EC 2.3.1.-
   Dodecanoyl-ACP (n-C12:0ACP) + KDO(2)-lipid IV(A) → acyl carrier protein + KDO(2)-lipid IV(A) with laurate  (cytosol)
   Genes: WC7_RS09565 or WC7_RS16645 or WC7_RS15805

6. Endotoxin Synthesis (myristoyl transferase), EC 2.3.1.-
   KDO(2)-lipid IV(A) with laurate + Myristoyl-ACP (n-C14:0ACP) → acyl carrier protein + KDO(2)-lipid (A)  (cytosol)

7. heptosyltransferase I (LPS core synthesis), EC 2.4.1.-
   ADP-L-glycero-D-manno-heptose + KDO(2)-lipid (A) → ADP + H+ + heptosyl-kdo2-lipidA  (cytosol)
   Genes: WC7_RS02810

8. heptosyltransferase II (LPS core synthesis), EC 2.4.1.-
   ADP-L-glycero-D-manno-heptose + heptosyl-kdo2-lipidA → ADP + H+ + heptosyl-heptosyl-kdo2-lipidA  (cytosol)
   Genes: WC7_RS02815

9. LPS heptose kinase I (LPS core synthesis), EC 2.7.1.166
   ATP + heptosyl-heptosyl-kdo2-lipidA → ADP + H+ + phospho-heptosyl-heptosyl-kdo2-lipidA  (cytosol)
   Genes: WC7_RS02800

10. heptosyltransferase III (LPS core synthesis), EC 2.4.1.-
   ADP-L-glycero-D-manno-heptose + phospho-heptosyl-heptosyl-kdo2-lipidA → ADP + H+ + heptosyl-phospho-heptosyl-heptosyl-kdo2-lipidA  (cytosol)
   Genes: WC7_RS02790

11. LPS heptose kinase II (LPS core synthesis), EC 2.7.1.167
   ATP + heptosyl-phospho-heptosyl-heptosyl-kdo2-lipidA → ADP + H+ + phospho-heptosyl-phospho-heptosyl-heptosyl-kdo2-lipidA  (cytosol)
   Genes: WC7_RS02840

12. 3-deoxy-D-manno-octulosonic acid transferase III (LPS core biosynthesis), EC 2.4.99.12
   CMP-3-deoxy-D-manno-octulosonate + phospho-heptosyl-phospho-heptosyl-heptosyl-kdo2-lipidA → CMP + H+ + kdo-phospho-heptosyl-phospho-heptosyl-heptosyl-kdo2-lipidA  (cytosol)

13. rhamnosyltransferase I (LPS core biosynthesis), EC 2.4.1.-
   dTDP-L-rhamnose + kdo-phospho-heptosyl-phospho-heptosyl-heptosyl-kdo2-lipidA → dTDP + H+ + inner core oligosaccharide lipid A (E coli)  (cytosol)

14. glucosyltransferase I (LPS core synthesis), EC 2.4.1.-
   inner core oligosaccharide lipid A (E coli) + UDPglucose → glucosyl-inner core oligosaccharide lipid A + H+ + UDP  (cytosol)
   Genes: WC7_RS02795

15. galactosyltransferase I (LPS core synthesis), EC 2.4.1.-
   glucosyl-inner core oligosaccharide lipid A + UDPglucose → galactosyl-glucosyl-inner core oligosaccharide lipid A + H+ + UDP  (cytosol)
   Genes: WC7_RS02825

16. glucosyltransferase II (LPS core synthesis), EC 2.4.1.-
   galactosyl-glucosyl-inner core oligosaccharide lipid A + UDPglucose → glucosyl-galactosyl-glucosyl-inner core oligosaccharide lipid A + H+ + UDP  (cytosol)

17. glucosyltransferase III (LPS core synthesis), EC 2.4.1.-
   glucosyl-galactosyl-glucosyl-inner core oligosaccharide lipid A + UDPglucose → glucosyl-glucosyl-galactosyl-glucosyl-inner core oligosaccharide lipid A + H+ + UDP  (cytosol)

18. heptosyltransferase IV (LPS core synthesis), EC 2.4.1.56
   ADP-L-glycero-D-manno-heptose + glucosyl-glucosyl-galactosyl-glucosyl-inner core oligosaccharide lipid A → ADP + core oligosaccharide lipid A + H+  (cytosol)

19. 3-deoxy-D-manno-octulosonic acid transferase, EC 2.4.99.12
   CMP-3-deoxy-D-manno-octulosonate + 2,3,23-Tetrakis(beta-hydroxymyristoyl)-D-glucosaminyl-1,6-beta-D-glucosamine 1,4-bisphosphate → CMP + H+ + KDO-lipid IV(A)  (cytosol)

20. sedoheptulose 7-phosphate isomerase (reversible), EC 5.3.1.-
   Sedoheptulose 7-phosphate ⇌ D-Glycero-D-manno-heptose 7-phosphate  (cytosol)

21. D-glycero-D-manno-heptose 7-phosphate kinase, EC 2.7.1.167, 2.7.7.70
   ATP + D-Glycero-D-manno-heptose 7-phosphate → ADP + D-Glycero-D-manno-heptose 1,7-bisphosphate + H+  (cytosol)

22. D-glycero-D-manno-heptose 1,7-bisphosphate phosphatase, EC 3.1.3.82, 3.1.3.83
   D-Glycero-D-manno-heptose 1,7-bisphosphate + H2O → D-Glycero-D-manno-heptose 1-phosphate + phosphate  (cytosol)
   Genes: WC7_RS21210

23. D-glycero-D-manno-hepose 1-phosphate adenyltransferase, EC 2.7.1.167, 2.7.7.70
   ATP + D-Glycero-D-manno-heptose 1-phosphate + H+ → ADP-D-glycero-D-manno-heptose + Diphosphate  (cytosol)

24. ADP-D-glycero-D-manno-heptose epimerase, EC 5.1.3.20
   ADP-D-glycero-D-manno-heptose → ADP-L-glycero-D-manno-heptose  (cytosol)
   Genes: WC7_RS02820

25. dTDP-4-dehydrorhamnose reductase, reversible, EC 1.1.1.133
   dTDP-4-dehydro-6-deoxy-L-mannose(2-) + H+ + NADPH ⇌ dTDP-L-rhamnose + NADP+  (cytosol)

26. UDP-3-O-acetylglucosamine deacetylase, EC 3.5.1.108
   H2O + UDP-3-O-(3-hydroxytetradecanoyl)-N-acetylglucosamine → Acetate + UDP-3-O-(3-hydroxytetradecanoyl)-D-glucosamine  (cytosol)
   Genes: WC7_RS21710

27. UDP-3-O-(3-hydroxymyristoyl)glucosamine acyltransferase, EC 2.3.1.191
   (R)-3-Hydroxytetradecanoyl-[acyl-carrier protein] + UDP-3-O-(3-hydroxytetradecanoyl)-D-glucosamine → acyl carrier protein + H+ + UDP-2,3-bis(3-hydroxytetradecanoyl)glucosamine  (cytosol)
   Genes: WC7_RS21320

28. Lipid A disaccaride synthase, EC 2.4.1.182
   2,3-Bis(3-hydroxytetradecanoyl)-beta-D-glucosaminyl 1-phosphate + UDP-2,3-bis(3-hydroxytetradecanoyl)glucosamine → H+ + Lipid A Disaccharide + UDP  (cytosol)
   Genes: WC7_RS21305

29. Tetraacyldisaccharide 4kinase, EC 2.7.1.130
   ATP + Lipid A Disaccharide → ADP + H+ + 2,3,23-Tetrakis(beta-hydroxymyristoyl)-D-glucosaminyl-1,6-beta-D-glucosamine 1,4-bisphosphate  (cytosol)
   Genes: WC7_RS17465

30. UDP-sugar hydrolase, EC 3.6.1.45
   H2O + UDP-2,3-bis(3-hydroxytetradecanoyl)glucosamine → 2 H+ + 2,3-Bis(3-hydroxytetradecanoyl)-beta-D-glucosaminyl 1-phosphate + UMP  (cytosol)
   Genes: WC7_RS19415

Subsystem: Lipopolysaccharide biosynthesis